Thymidylate biosynthesis in Abyssicoccus albus S31

Genome GCF_001989575.1 (Bacilli); 3 of 7 orthologous groups present.

- NrdD, Anaerobic ribonucleoside-triphosphate reductase (COG1328; EC 1.1.98.6): BVH56_RS01800 (WP_077139842.1, 613 aa)
  a ribonucleoside 5'-triphosphate + formate + H(+) = a 2'-deoxyribonucleoside 5'-triphosphate + CO2 + H2O
- ThyA, Thymidylate synthase (COG0207; EC 2.1.1.45): BVH56_RS04320 (WP_077140271.1, 317 aa)
  dUMP + (6R)-5,10-methylene-5,6,7,8-tetrahydrofolate = 7,8-dihydrofolate + dTMP
- Tmk, Thymidylate kinase (COG0125; EC 2.7.4.9): BVH56_RS08580 (WP_077141030.1, 208 aa)
  dTMP + ATP = dTDP + ADP
Not found in this genome: Dcd (COG0717), Dut (COG0756), Dut2 (COG4508), ThyX (COG1351)
